Vesicle trafficking > post-Golgi trafficking > target membrane fusion > membrane fusion complexes > R-type SNARE longin components > VAMP7-group component
Miscanthus sinensis, MapMan bin assignment (PLAZA 5.0)

Identifier: 22.3.5.1.5.1
Parent bin: Vesicle trafficking > post-Golgi trafficking > target membrane fusion > membrane fusion complexes > R-type SNARE longin components

Genes assigned to this bin (31):
- Misin01G044300
- Misin01G217500
- Misin01G471900
- Misin02G027900
- Misin02G421700
- Misin02G464100
- Misin03G056900
- Misin03G060000
- Misin04G064500
- Misin05G263700
- Misin05G330200
- Misin07G198000
- Misin07G274600
- Misin07G530100
- Misin08G005700
- Misin08G258500
- Misin08G313400
- Misin13G123600
- Misin13G147800
- Misin14G147800
- Misin15G021200
- Misin15G025600
- Misin15G197600
- Misin17G142600
- Misin18G078800
- Misin18G191100
- Misin19G061200
- MisinT019200
- MisinT133300
- MisinT230800
- MisinT325800
